Path2Models BMID000000141629: Phenylalanine, tyrosine and tryptophan biosynthesis
Organism: Ralstonia solanacearum PSI07
32 reactions and 59 genes.
The model assigns no subsystems; reactions are grouped by the KEGG pathway of their KEGG reaction, so a group may be only a fragment of its pathway. Arrows are two-way because the pipeline did not curate directions.

1. L-serine hydro-lyase [adding 1-C-(indol-3-yl)glycerol 3-phosphate; L-tryptophan and glyceraldehyde-3-phosphate-forming] (MNXR5139_i), EC 4.2.1.20
   H2O + D-glyceraldehyde 3-phosphate + L-tryptophan zwitterion <=> L-serine + (1S,2R)-1-C-(indol-3-yl)glycerol 3-phosphate(2-)  (intracellular)
   Genes: RPSI07_1446 or RPSI07_1448 or MetaCyc_GJJ9_1459_MONOMER or MetaCyc_GJJ9_1461_MONOMER

2. (1S,2R)-1-C-(indol-3-yl)glycerol 3-phosphate D-glyceraldehyde-3-phosphate-lyase (MNXR5141_i), EC 4.1.2.8, 4.2.1.20
   indole + D-glyceraldehyde 3-phosphate <=> (1S,2R)-1-C-(indol-3-yl)glycerol 3-phosphate(2-)  (intracellular)
   Genes: RPSI07_1448 or MetaCyc_GJJ9_1459_MONOMER or MetaCyc_GJJ9_1461_MONOMER

3. 1-(2-Carboxyphenylamino)-1-deoxy-D-ribulose-5-phosphate carboxy-lyase(cyclizing) (MNXR3091_i), EC 4.1.1.48
   H(+) + 1-(2-carboxylatophenylamino)-1-deoxy-D-ribulose 5-phosphate(3-) <=> CO(2) + H2O + (1S,2R)-1-C-(indol-3-yl)glycerol 3-phosphate(2-)  (intracellular)
   Genes: RPSI07_0619 or RPSI07_mp0581 or MetaCyc_GJJ9_621_MONOMER or MetaCyc_GJJ9_3988_MONOMER

4. prephenate hydro-lyase (decarboxylating; phenylpyruvate-forming) (MNXR4404_i), EC 1.3.1.12, 4.2.1.51, 4.2.1.91
   H(+) + prephenate <=> CO(2) + H2O + keto-phenylpyruvate  (intracellular)
   Genes: RPSI07_0954 or RPSI07_2480 or MetaCyc_GJJ9_959_MONOMER or MetaCyc_GJJ9_2523_MONOMER

5. L-arogenate hydro-lyase (decarboxylating; L-phenylalanine-forming) (MNXR8552_i), EC 4.2.1.51, 4.2.1.91
   H(+) + L-arogenate(1-) <=> CO(2) + H2O + L-phenylalanine  (intracellular)
   Genes: RPSI07_0954 or RPSI07_2480

6. Prephenate:NAD+ oxidoreductase(decarboxylating) (MNXR4402_i), EC 1.3.1.12, 1.3.1.43, 1.3.1.52
   prephenate + NAD(+) <=> NADH(2-) + CO(2) + 3-(4-hydroxyphenyl)pyruvate  (intracellular)
   Genes: RPSI07_2478 or MetaCyc_GJJ9_2521_MONOMER

7. L-tyrosine:2-oxoglutarate aminotransferase (MNXR32524_i), EC 2.6.1.1, 2.6.1.5, 2.6.1.57, 2.6.1.9
   2-oxoglutarate + L-tyrosine zwitterion <=> 3-(4-hydroxyphenyl)pyruvate + L-glutamate  (intracellular)
   Genes: RPSI07_mp0635 or RPSI07_mp1261 or RPSI07_0548 or RPSI07_2479 or RPSI07_2385 or MetaCyc_GJJ9_2426_MONOMER

8. Prephenate:NADP+ oxidoreductase(decarboxylating) (MNXR4403_i), EC 1.3.1.13, 1.3.1.43
   CO(2) + 3-(4-hydroxyphenyl)pyruvate + NADPH <=> NADP(+) + prephenate  (intracellular)
   Genes: RPSI07_2478

9. Shikimate:NADP+ 3-oxidoreductase (MNXR55917_i), EC 1.1.1.25, 1.1.1.282
   H(+) + NADPH + 3-Dehydroshikimate <=> NADP(+) + shikimate  (intracellular)
   Genes: RPSI07_0732 or RPSI07_mp1386 or MetaCyc_GJJ9_739_MONOMER or MetaCyc_GJJ9_4778_MONOMER

10. ATP:shikimate 3-phosphotransferase (MNXR4842_i), EC 2.7.1.71
   H(+) + 3-phosphoshikimate + ADP <=> ATP + shikimate  (intracellular)
   Genes: RPSI07_0528 or MetaCyc_GJJ9_529_MONOMER

11. Shikimate:pyrroloquinoline-quinone 3-oxidoreductase (MNXR59365_i), EC 1.1.5.8, 1.1.99.25
   3-Dehydroshikimate + pyrroloquinoline quinol(3-) <=> pyrroloquinoline quinone + shikimate  (intracellular)
   Genes: RPSI07_0732 or RPSI07_mp1386

12. shikimate:NAD+ 3-oxidoreductase (MNXR56274_i), EC 1.1.1.-, 1.1.1.25, 1.1.1.282
   H(+) + NADH(2-) + 3-Dehydroshikimate <=> shikimate + NAD(+)  (intracellular)
   Genes: RPSI07_0732 or RPSI07_mp1386

13. L-phenylalanine:NAD+ oxidoreductase (deaminating) (MNXR7121_i), EC 1.4.1.20, 1.4.1.9
   H2O + NAD(+) + L-phenylalanine <=> H(+) + NADH(2-) + NH4(+) + keto-phenylpyruvate  (intracellular)
   Genes: RPSI07_0548 or RPSI07_2385 or RPSI07_2479 or RPSI07_mp0635 or RPSI07_mp1261

14. chorismate pyruvate-lyase (amino-accepting; anthranilate-forming) (MNXR729_i), EC 4.1.3.27
   H(+) + anthranilate + H2O + pyruvate <=> NH4(+) + chorismate(2-)  (intracellular)
   Genes: RPSI07_0622 or RPSI07_0623

15. 5-O-(1-Carboxyvinyl)-3-phosphoshikimate phosphate-lyase (chorismate-forming) (MNXR1160_i), EC 4.2.3.5
   chorismate(2-) + phosphate <=> 5-O-(1-carboxylatovinyl)-3-phosphonatoshikimate  (intracellular)
   Genes: RPSI07_1655 or MetaCyc_GJJ9_1670_MONOMER

16. Phosphoenolpyruvate:3-phosphoshikimate 5-O-(1-carboxyvinyl)-transferase (MNXR4464_i), EC 2.5.1.19
   3-phosphoshikimate + phosphoenolpyruvate <=> 5-O-(1-carboxylatovinyl)-3-phosphonatoshikimate + phosphate  (intracellular)
   Genes: RPSI07_2477 or MetaCyc_GJJ9_2520_MONOMER

17. Chorismate pyruvate-lyase (amino-accepting) (MNXR32743_i), EC 4.1.3.27
   H(+) + anthranilate + pyruvate + L-glutamate <=> chorismate(2-) + L-glutamine zwitterion  (intracellular)
   Genes: RPSI07_0622 or RPSI07_0623 or MetaCyc_GJJ9_624_MONOMER or MetaCyc_GJJ9_625_MONOMER

18. Chorismate pyruvatemutase (MNXR1159_i), EC 5.4.99.5
   chorismate(2-) <=> prephenate  (intracellular)
   Genes: RPSI07_2480 or RPSI07_mp0148 or MetaCyc_GJJ9_3570_MONOMER

19. L-arogenate:2-oxoglutarate aminotransferase (MNXR8691_i), EC 2.6.1.57, 2.6.1.78
   oxaloacetate + L-arogenate(1-) <=> L-aspartate(1-) + prephenate  (intracellular)
   Genes: RPSI07_2385

20. L-arogenate:2-oxoglutarate aminotransferase (MNXR33976_i), EC 2.6.1.79
   2-oxoglutarate + L-arogenate(1-) <=> prephenate + L-glutamate  (intracellular)
   Genes: RPSI07_2385

21. L-Phenylalanine:2-oxoglutarate aminotransferase (MNXR32168_i), EC 2.6.1.1, 2.6.1.24, 2.6.1.42, 2.6.1.5, 2.6.1.57, 2.6.1.58, 2.6.1.60, 2.6.1.7, 2.6.1.9
   2-oxoglutarate + L-phenylalanine <=> keto-phenylpyruvate + L-glutamate  (intracellular)
   Genes: RPSI07_2385 or RPSI07_0548 or RPSI07_2479 or RPSI07_mp0635 or RPSI07_mp1261 or MetaCyc_GJJ9_4125_MONOMER or MetaCyc_GJJ9_1994_MONOMER or MetaCyc_GJJ9_2426_MONOMER or MetaCyc_GJJ9_2674_MONOMER or MetaCyc_GJJ9_4041_MONOMER or MetaCyc_GJJ9_4654_MONOMER

22. L-Phenylalanine:oxygen oxidoreductase (deaminating) (MNXR10200_i), EC 1.4.3.2
   H2O + dioxygen + L-phenylalanine <=> NH4(+) + keto-phenylpyruvate + hydrogen peroxide  (intracellular)
   Genes: RPSI07_0548 or RPSI07_2385 or RPSI07_2479 or RPSI07_mp0635 or RPSI07_mp1261

23. L-Tyrosine:oxygen oxidoreductase (deaminating) (MNXR14134_i), EC 1.4.3.2
   H(+) + H2O + dioxygen + L-tyrosine zwitterion <=> H(+) + NH4(+) + 3-(4-hydroxyphenyl)pyruvate + hydrogen peroxide  (intracellular)
   Genes: RPSI07_0548 or RPSI07_2385 or RPSI07_2479 or RPSI07_mp0635 or RPSI07_mp1261

24. L-tyrosine:pyruvate aminotransferase (MNXR18726_i), EC 2.6.1.58
   pyruvate + L-tyrosine zwitterion <=> 3-(4-hydroxyphenyl)pyruvate + L-alanine zwitterion  (intracellular)
   Genes: RPSI07_0548 or RPSI07_2385 or RPSI07_2479 or RPSI07_mp0635 or RPSI07_mp1261

25. L-phenylalanine:pyruvate aminotransferase (MNXR8072_i), EC 2.6.1.58
   pyruvate + L-phenylalanine <=> keto-phenylpyruvate + L-alanine zwitterion  (intracellular)
   Genes: RPSI07_0548 or RPSI07_2385 or RPSI07_2479 or RPSI07_mp0635 or RPSI07_mp1261

26. L-Phenylalanine,tetrahydrobiopterin:oxygen oxidoreductase (4-hydroxylating) (MNXR4243_i), EC 1.14.16.1
   5,6,7,8-tetrahydrobiopterin + dioxygen + L-phenylalanine <=> H2O + D-erythro-7,8-dihydrobiopterin + L-tyrosine zwitterion  (intracellular)
   Genes: RPSI07_0089

27. L-serine hydro-lyase (adding indole; L-tryptophan-forming) (MNXR5140_i), EC 4.2.1.122, 4.2.1.20
   H2O + L-tryptophan zwitterion <=> indole + L-serine  (intracellular)
   Genes: RPSI07_1446 or RPSI07_1448 or MetaCyc_GJJ9_1459_MONOMER or MetaCyc_GJJ9_1461_MONOMER

28. Phosphoenolpyruvate:D-erythrose-4-phosphate C-(1-carboxyvinyl)transferase (phosphate hydrolysing, 2-carboxy-2-oxoethyl-forming) (MNXR1486_i), EC 2.5.1.54, 4.1.2.15
   H2O + D-erythrose 4-phosphate(2-) + phosphoenolpyruvate <=> 7-phospho-2-dehydro-3-deoxy-D-arabino-heptonate + phosphate  (intracellular)
   Genes: RPSI07_0856 or RPSI07_2598 or MetaCyc_GJJ9_861_MONOMER or MetaCyc_GJJ9_2643_MONOMER

29. 2-Dehydro-3-deoxy-D-arabino-heptonate 7-phosphate phosphate-lyase (cyclyzing) (MNXR1594_i), EC 4.2.3.4, 4.6.1.3
   (-)-3-dehydroquinate + phosphate <=> 7-phospho-2-dehydro-3-deoxy-D-arabino-heptonate  (intracellular)
   Genes: RPSI07_0529 or MetaCyc_GJJ9_530_MONOMER

30. N-(5-Phospho-D-ribosyl)anthranilate:pyrophosphate phosphoribosyl-transferase (MNXR55047_i), EC 2.4.2.18
   anthranilate + 5-phosphoribosyl diphosphate <=> diphosphate(3-) + N-(5-phosphonato-beta-D-ribosyl)anthranilate  (intracellular)
   Genes: RPSI07_0620 or RPSI07_mp0582 or MetaCyc_GJJ9_622_MONOMER or MetaCyc_GJJ9_3070_MONOMER or MetaCyc_GJJ9_3989_MONOMER

31. N-(5-Phospho-beta-D-ribosyl)anthranilate ketol-isomerase (MNXR4422_i), EC 5.3.1.24
   N-(5-phosphonato-beta-D-ribosyl)anthranilate <=> 1-(2-carboxylatophenylamino)-1-deoxy-D-ribulose 5-phosphate(3-)  (intracellular)
   Genes: RPSI07_1445 or MetaCyc_GJJ9_1458_MONOMER

32. 3-Dehydroquinate hydro-lyase (MNXR55233_i), EC 4.2.1.10
   H2O + 3-Dehydroshikimate <=> (-)-3-dehydroquinate  (intracellular)
   Genes: RPSI07_0724 or RPSI07_mp1385 or MetaCyc_GJJ9_731_MONOMER or MetaCyc_GJJ9_4777_MONOMER

Genes: RPSI07_1446, RPSI07_1448, MetaCyc_GJJ9_1459_MONOMER, MetaCyc_GJJ9_1461_MONOMER, RPSI07_mp0635, RPSI07_mp1261, RPSI07_0548, RPSI07_2479, RPSI07_2385, MetaCyc_GJJ9_2426_MONOMER, MetaCyc_GJJ9_4125_MONOMER, MetaCyc_GJJ9_1994_MONOMER, MetaCyc_GJJ9_2674_MONOMER, MetaCyc_GJJ9_4041_MONOMER, MetaCyc_GJJ9_4654_MONOMER, RPSI07_0089, RPSI07_0856, RPSI07_2598, MetaCyc_GJJ9_861_MONOMER, MetaCyc_GJJ9_2643_MONOMER, RPSI07_1655, MetaCyc_GJJ9_1670_MONOMER, RPSI07_0619, RPSI07_mp0581, MetaCyc_GJJ9_621_MONOMER, MetaCyc_GJJ9_3988_MONOMER, RPSI07_1445, MetaCyc_GJJ9_1458_MONOMER, RPSI07_0620, RPSI07_mp0582, MetaCyc_GJJ9_622_MONOMER, MetaCyc_GJJ9_3070_MONOMER, MetaCyc_GJJ9_3989_MONOMER, RPSI07_0622, RPSI07_0623, MetaCyc_GJJ9_624_MONOMER, MetaCyc_GJJ9_625_MONOMER, RPSI07_2480, RPSI07_mp0148, MetaCyc_GJJ9_3570_MONOMER, RPSI07_0954, MetaCyc_GJJ9_959_MONOMER, MetaCyc_GJJ9_2523_MONOMER, RPSI07_2478, MetaCyc_GJJ9_2521_MONOMER, RPSI07_2477, MetaCyc_GJJ9_2520_MONOMER, RPSI07_0528, MetaCyc_GJJ9_529_MONOMER, RPSI07_0732, RPSI07_mp1386, MetaCyc_GJJ9_739_MONOMER, MetaCyc_GJJ9_4778_MONOMER, RPSI07_0724, RPSI07_mp1385, MetaCyc_GJJ9_731_MONOMER, MetaCyc_GJJ9_4777_MONOMER, RPSI07_0529, MetaCyc_GJJ9_530_MONOMER